# PGSC0003DMG401015926 targets

Organism: Solanum tuberosum
Source: PlantRegMap
Method: promoter motif matches that lie in conserved elements or pass the FunTFBS conservation filter

Targets with a functional binding site (FunTFBS) (37):
PGSC0003DMG400017116, PGSC0003DMG400038046, PGSC0003DMG400017935, PGSC0003DMG400046293, PGSC0003DMG400026801, PGSC0003DMG400044563, PGSC0003DMG400027385, PGSC0003DMG400021282, PGSC0003DMG400044406, PGSC0003DMG400001659, PGSC0003DMG400001885, PGSC0003DMG400005892, PGSC0003DMG401031196, PGSC0003DMG400017233, PGSC0003DMG400028611, PGSC0003DMG400004037, PGSC0003DMG402023116, PGSC0003DMG400015793, PGSC0003DMG400026830, PGSC0003DMG400030315, PGSC0003DMG400006568, PGSC0003DMG401001040, CHS1A, PGSC0003DMG400023953, PGSC0003DMG400004913,
PGSC0003DMG400013322, PGSC0003DMG400025272, PGSC0003DMG400003770, PGSC0003DMG400020620, PGSC0003DMG400013315, PGSC0003DMG400007867, PGSC0003DMG400022731, PGSC0003DMG400024260, PGSC0003DMG400016654, PGSC0003DMG400029337, PGSC0003DMG400012562, PGSC0003DMG400003067

Targets with a motif in a conserved element (182):
PGSC0003DMG400000047, PGSC0003DMG400000113, PGSC0003DMG400000184, PGSC0003DMG400000574, PGSC0003DMG400000597, PGSC0003DMG400000605, PGSC0003DMG400000613, PGSC0003DMG400000711, PGSC0003DMG400001076, PGSC0003DMG400001252, PGSC0003DMG400001323, PGSC0003DMG400001460, PGSC0003DMG400001549, PGSC0003DMG400001847, PGSC0003DMG400002321, PGSC0003DMG400002504, PGSC0003DMG400002601, PGSC0003DMG400002636, PGSC0003DMG400002703, PGSC0003DMG400003450, PGSC0003DMG400003578, PGSC0003DMG400003641, PGSC0003DMG400003654, PGSC0003DMG400003754, PGSC0003DMG400003761,
PGSC0003DMG400004062, PGSC0003DMG400004187, PGSC0003DMG400004299, PGSC0003DMG400004648, PGSC0003DMG400004684, PGSC0003DMG400005401, PGSC0003DMG400005676, PGSC0003DMG400005684, PGSC0003DMG400005725, PGSC0003DMG400005773, PGSC0003DMG400005931, PGSC0003DMG400006093, PGSC0003DMG400006128, PGSC0003DMG400006149, PGSC0003DMG400006224, PGSC0003DMG400006442, PGSC0003DMG400006578, PGSC0003DMG400007178, PGSC0003DMG400007185, PGSC0003DMG400007188, PGSC0003DMG400007375, PGSC0003DMG400007536, PGSC0003DMG400007571, PGSC0003DMG400008248, PGSC0003DMG400008265,
PGSC0003DMG400008442, PGSC0003DMG400008660, PGSC0003DMG400008979, PGSC0003DMG400008989, PGSC0003DMG400009245, PGSC0003DMG400009349, PGSC0003DMG400009887, PGSC0003DMG400009975, PGSC0003DMG400010664, PGSC0003DMG400011057, PGSC0003DMG400011249, PGSC0003DMG400011508, PGSC0003DMG400011590, PGSC0003DMG400011974, PGSC0003DMG400012494, PGSC0003DMG400012577, PGSC0003DMG400012964, PGSC0003DMG400013252, PGSC0003DMG400013320, PGSC0003DMG400013370, PGSC0003DMG400013372, PGSC0003DMG400013373, PGSC0003DMG400013461, PGSC0003DMG400014269, PGSC0003DMG400014459,
PGSC0003DMG400015019, PGSC0003DMG400015105, PGSC0003DMG400015406, PGSC0003DMG400015419, PGSC0003DMG400015920, PGSC0003DMG400016284, PGSC0003DMG400016320, PGSC0003DMG400016459, PGSC0003DMG400016467, PGSC0003DMG400016484, PGSC0003DMG400016722, PGSC0003DMG400016892, PGSC0003DMG400017453, PGSC0003DMG400017567, PGSC0003DMG400018081, PGSC0003DMG400018247, PGSC0003DMG400018336, PGSC0003DMG400018360, PGSC0003DMG400018403, PGSC0003DMG400018515, PGSC0003DMG400018564, PGSC0003DMG400018993, PGSC0003DMG400019299, PGSC0003DMG400019508, PGSC0003DMG400019622,
PGSC0003DMG400019698, PGSC0003DMG400019979, PGSC0003DMG400020121, PGSC0003DMG400020178, PGSC0003DMG400020252, PGSC0003DMG400020314, PGSC0003DMG400021414, PGSC0003DMG400021561, PGSC0003DMG400021745, PGSC0003DMG400022241, PGSC0003DMG400022356, PGSC0003DMG400022828, PGSC0003DMG400023060, PGSC0003DMG400023514, PGSC0003DMG400023546, PGSC0003DMG400023703, PGSC0003DMG400023779, PGSC0003DMG400024491, PGSC0003DMG400024599, PGSC0003DMG400024632, PGSC0003DMG400024906, PGSC0003DMG400024948, PGSC0003DMG400025160, PGSC0003DMG400025463, PGSC0003DMG400025808,
PGSC0003DMG400025856, PGSC0003DMG400026181, PGSC0003DMG400026226, PGSC0003DMG400026382, PGSC0003DMG400026565, PGSC0003DMG400027127, PGSC0003DMG400027194, PGSC0003DMG400027276, PGSC0003DMG400027585, PGSC0003DMG400027630, PGSC0003DMG400027965, PGSC0003DMG400028167, PGSC0003DMG400028418, PGSC0003DMG400028428, PGSC0003DMG400028559, PGSC0003DMG400028910, PGSC0003DMG400029107, PGSC0003DMG400029706, PGSC0003DMG400029765, PGSC0003DMG400029928, PGSC0003DMG400030308, PGSC0003DMG400030401, PGSC0003DMG400030421, PGSC0003DMG400030440, PGSC0003DMG400030617,
PGSC0003DMG400030684, PGSC0003DMG400030878, PGSC0003DMG400031060, PGSC0003DMG400031081, PGSC0003DMG400031777, PGSC0003DMG400032108, PGSC0003DMG400033078, PGSC0003DMG400033592, PGSC0003DMG400033696, PGSC0003DMG400034344, PGSC0003DMG400036542, PGSC0003DMG400036565, PGSC0003DMG400037972, PGSC0003DMG400040378, PGSC0003DMG400042481, PGSC0003DMG400042840, PGSC0003DMG400043872, PGSC0003DMG400044751, PGSC0003DMG400045678, PGSC0003DMG400046804, PGSC0003DMG401005720, PGSC0003DMG401015315, PGSC0003DMG401018953, PGSC0003DMG401024882, PGSC0003DMG402001159,
PGSC0003DMG402003286, PGSC0003DMG402006194, PGSC0003DMG402015244, PGSC0003DMG402015901, PGSC0003DMG402019457, RA215, RBCS
